Organism: Elaeis guineensis
Source: MapMan bin assignment (PLAZA 5.0)

Small component SAE1 (1):
p5.00_sc00152_p0024

Large component SAE2 (3):
p5.00_sc00067_p0034, p5.00_sc00108_p0028, p5.00_sc00067_p0033

MapMan bin: Protein homeostasis > ubiquitin-proteasome system > ubiquitin-fold protein conjugation > SUMO conjugation (sumoylation) > SUMO activating E1 heterodimer
Identifier: 19.2.2.2.2
Parent bin: Protein homeostasis > ubiquitin-proteasome system > ubiquitin-fold protein conjugation > SUMO conjugation (sumoylation)
Child terms with annotated genes: Protein homeostasis > ubiquitin-proteasome system > ubiquitin-fold protein conjugation > SUMO conjugation (sumoylation) > SUMO activating E1 heterodimer > small component SAE1 (1); Protein homeostasis > ubiquitin-proteasome system > ubiquitin-fold protein conjugation > SUMO conjugation (sumoylation) > SUMO activating E1 heterodimer > large component SAE2 (3)
